Pathway: RNA polymerase - Acinetobacter oleivorans
KEGG pathway acd03020
Organism: Acinetobacter oleivorans (Prokaryotes > Bacteria > other Gammaproteobacteria > Acinetobacter)
The steps and any description are KEGG's general ones. This genome's genes are matched to them by orthology.
Class: Genetic Information Processing > Transcription

[Genes]
rpoB (AOLE_18000): DNA-directed RNA polymerase subunit beta [K03043; EC 2.7.7.6]
AOLE_17995: DNA-directed RNA polymerase subunit beta' [K03046; EC 2.7.7.6]
AOLE_02215: DNA-directed RNA polymerase subunit alpha [K03040; EC 2.7.7.6]
rpoZ (AOLE_01585): DNA-directed RNA polymerase subunit omega [K03060; EC 2.7.7.6]
